MapMan bin: RNA processing > mRNA silencing > transacting siRNA pathway > endoribonuclease (DCL4)
Species: Beta vulgaris
Database: MapMan bin assignment (PLAZA 5.0)
Identifier: 16.9.1.3
Parent bin: RNA processing > mRNA silencing > transacting siRNA pathway

Genes assigned to this bin (3):
- EL10Ac8g18832
- EL10Ac8g18834
- EL10Ac8g18835
